Organism: Kuraishia capsulata CBS 1993. Proteins placed by automatic annotation (unreviewed entries).

Sub-pathway: L-glutamate 5-semialdehyde from L-glutamate
Step 2 of 2: glutamate-5-semialdehyde dehydrogenase (EC 1.2.1.41). Genes: KUCA_T00005162001 (W6MXN0)
  L-glutamate 5-semialdehyde + phosphate + NADP(+) = L-glutamyl 5-phosphate + NADPH + H(+) [RHEA:19541]

Sub-pathway: L-glutamate 5-semialdehyde from L-ornithine
Step 1 of 1: ornithine aminotransferase (EC 2.6.1.13). Genes: KUCA_T00000123001 (W6MFM5), KUCA_T00003971001 (W6MN25)
  a 2-oxocarboxylate + L-ornithine = L-glutamate 5-semialdehyde + an L-alpha-amino acid [RHEA:13877]

Sub-pathway: L-proline from L-glutamate 5-semialdehyde
Step 1 of 1: pyrroline-5-carboxylate reductase (EC 1.5.1.2). Genes: KUCA_T00005338001 (W6MXR5)
  L-proline + NADP(+) = (S)-1-pyrroline-5-carboxylate + NADPH + 2 H(+) [RHEA:14109]

Pathway: L-proline biosynthesis (amino-acid biosynthesis) in Kuraishia capsulata CBS 1993.
